KBase model GCF_000969885.1, a genome-scale metabolic model of Methanosarcina thermophila TM-1: subsystems with one or two reactions
The model file names no subsystems; reactions are grouped by the subsystem or pathway that their identifiers have in BiGG, VMH, KEGG or MetaCyc, so a group may be only a fragment of its pathway.

1. diphosphate phosphohydrolase, EC 3.6.1.1
   H2O + PPi → 2 Phosphate + H+  (cytosol)
   Genes: MSTHT_RS04150 and MSTHT_RS11595
Subsystem: (aminomethyl)phosphonate degradation

1. Na+/Proline-L symporter
   L-Proline [extracellular space] + Na+ [extracellular space] ⇌ L-Proline [cytosol] + Na+ [cytosol]
   Genes: MSTHT_RS05145
2. calcium transport in/out via proton antiporter, EC 2.A.19.-.-
   Ca2+ [extracellular space] + H+ [cytosol] → Ca2+ [cytosol] + H+ [extracellular space]
Subsystem: Transport, extracellular

1. O3-acetyl-L-serine:thiosulfate 2-amino-2-carboxyethyltransferase (reducing, L-cysteine-forming), EC 2.5.1.47, 2.5.1.49
   H2S2O3 + O-Acetyl-L-serine + trdrd → Acetate + H+ + Sulfite + L-Cysteine + trdox  (cytosol)
   Genes: cysK [MSTHT_RS01845]
Subsystem: Cysteine Metabolism

1. ATP:acetate phosphotransferase, EC 2.7.2.1, 2.7.2.15
   ATP + Acetate ⇌ ADP + Acetylphosphate  (cytosol)
   Genes: MSTHT_RS05485
2. acetyl-CoA:phosphate acetyltransferase, EC 2.3.1.8
   Phosphate + Acetyl-CoA ⇌ CoA + Acetylphosphate  (cytosol)
   Genes: pta [MSTHT_RS05480]
Subsystem: Taurine and hypotaurine metabolism

1. dihydroorotic acid (menaquinone-8), EC 1.3.3.1
   S-Dihydroorotate + Menaquinone 8 → Orotate + Menaquinol 8  (cytosol)
   Genes: MSTHT_RS11105 and MSTHT_RS11110
Subsystem: Purine and Pyrimidine Biosynthesis

1. Undecaprenyl-diphospho-N-acetylmuramoyl-(N-acetylglucosamine)-, EC 6.3.1.2
   ATP + NH3 + Undecaprenyl-diphospho-N-acetylmuramoyl-(N-acetylglucosamine)-L-alanyl-D-glutamyl-L-lysyl-D-alanyl-D-alanine → ADP + Phosphate + H+ + Undecaprenyl-diphospho-N-acetylmuramoyl-(N-acetylglucosamine)-L-alanyl-D-glutaminyl-L-lysyl-D-alanyl-D-alanine  (cytosol)
   Genes: MSTHT_RS03640 and glnA [MSTHT_RS08210]
Subsystem: Peptidoglycan Metabolism

1. acetyl-CoA:acetoacetyl-CoA C-acetyltransferase (thioester-hydrolysing, carboxymethyl-forming), EC 2.3.3.10, 4.1.3.5
   H2O + Acetyl-CoA + Acetoacetyl-CoA → CoA + H+ + HMG-CoA  (cytosol)
   Genes: MSTHT_RS07860
Subsystem: Synthesis and degradation of ketone bodies

1. UTP:alpha-D-glucose-1-phosphate uridylyltransferase, EC 2.7.7.9
   UTP + Glucose-1-phosphate ⇌ PPi + UDP-glucose  (cytosol)
   Genes: galU [MSTHT_RS08935]
Subsystem: Pentose and glucuronate interconversions

1. Superoxide:superoxide oxidoreductase, EC 1.15.1.1
   2 H+ + 2 O2- → O2 + H2O2  (cytosol)
   Genes: MSTHT_RS00310
Subsystem: superoxide radicals degradation

1. GTP 7,8-8,9-dihydrolase, EC 3.5.4.16
   H2O + GTP → Formate + H+ + 7,8-Dihydroneopterin 3'-triphosphate  (cytosol)
   Genes: mptA [MSTHT_RS08715]
2. 1,4-dihydroxy-2-naphthoate octaprenyltransferase, EC 2.5.1.74
   1-4-Dihydroxy-2-naphthoate + Farnesylfarnesylgeraniol → CO2 + PPi + 2-Demethylmenaquinol 8  (cytosol)
Subsystem: superpathway of chorismate metabolism

1. 6-Amino-2-oxohexanoate cyclation
   2-Oxo-6-aminocaproate → H2O + H+ + delta1-Piperideine-2-carboxylate  (cytosol)
Subsystem: Lysine degradation

1. carbonate hydro-lyase (carbon-dioxide-forming), EC 4.2.1.1
   H+ + H2CO3 ⇌ H2O + CO2  (cytosol)
   Genes: MSTHT_RS03135
Subsystem: Nitrogen metabolism

1. UDPglucose 4-epimerase, EC 5.1.3.2
   UDP-glucose ⇌ UDP-galactose  (cytosol)
   Genes: MSTHT_RS08805 and MSTHT_RS08930
2. UTP:alpha-D-galactose-1-phosphate uridylyltransferase, EC 2.7.7.10
   UTP + D-Galactose 1-phosphate ⇌ PPi + UDP-galactose  (cytosol)
   Genes: MSTHT_RS12900
Subsystem: Galactose metabolism

1. fumarate reductase, EC 1.3.99.1
   Fumarate + Menaquinol 8 ⇌ Succinate + Menaquinone 8  (cytosol)
   Genes: MSTHT_RS04550 or (MSTHT_RS04550 and MSTHT_RS04555)
2. fumarate reductase, EC 1.3.99.1
   Fumarate + 2-Demethylmenaquinol 8 ⇌ Succinate + 2-Demethylmenaquinone 8  (cytosol)
   Genes: MSTHT_RS04550 or (MSTHT_RS04550 and MSTHT_RS04555)
Subsystem: Citric Acid Cycle

1. NADH dehydrogenase (ubiquinone-8 & 3.5 protons), EC 1.6.5.3
   NADH [cytosol] + 4.5 H+ [cytosol] + Ubiquinone-8 [cytosol] ⇌ NAD [cytosol] + 3.5 H+ [extracellular space] + Ubiquinol-8 [cytosol]
   Genes: fpoB [MSTHT_RS01185] and MSTHT_RS01160 and fpoD [MSTHT_RS01175] and fpoH [MSTHT_RS01170] and fpoL [MSTHT_RS01145] and fpoK [MSTHT_RS01150] and fpoN [MSTHT_RS01135] and fpoM [MSTHT_RS01140]
Subsystem: Oxidoreduction of electron transfer metabolites

1. beta-D-Glucose 1-phosphate 1,6-phosphomutase, EC 5.4.2.6
   beta-D-Glucose 1-phosphate ⇌ beta-D-Glucose 6-phosphate  (cytosol)
   Genes: MSTHT_RS12380 and MSTHT_RS11345
Subsystem: Starch and sucrose metabolism

1. Farnesyl diphosphate:Isopentenyl diphosphate farnesyl cistransferase, EC 2.5.1.-
   Isopentenyldiphosphate + Farnesyldiphosphate → PPi + H+ + trans,trans,cis-Geranylgeranyl diphosphate  (cytosol)
   Genes: MSTHT_RS09150
Subsystem: rubber biosynthesis

1. L-cysteinylglycine dipeptidase, EC 3.4.11.1, 3.4.11.2, 3.4.11.23
   H2O + Cys-Gly ⇌ Glycine + L-Cysteine  (cytosol)
   Genes: map [MSTHT_RS10535] or MSTHT_RS13585 or MSTHT_RS02160
2. glutathione gamma-glutamylaminopeptidase, EC 2.3.2.2, 3.4.19.13
   L-Glutamate + Cys-Gly → H2O + GSH  (cytosol)
Subsystem: Glutathione metabolism

1. F(1)-ATPase, EC 3.6.3.14, 7.1.2.2
   ADP [cytosol] + Phosphate [cytosol] + 4 H+ [extracellular space] ⇌ H2O [cytosol] + ATP [cytosol] + 3 H+ [cytosol]
   Genes: MSTHT_RS03980
Subsystem: ATP biosynthesis

1. S-adenosyl-L-methionine:uroporphyrinogen-III C-methyltransferase, EC 2.1.1.107
   S-Adenosyl-L-methionine + UroporphyrinogenIII ⇌ S-Adenosyl-homocysteine + H+ + Precorrin 1  (cytosol)
   Genes: cobA [MSTHT_RS13445]
2. S-adenosyl-L-methionine:precorrin-1 C-methyltransferase, EC 2.1.1.107
   S-Adenosyl-L-methionine + Precorrin 1 ⇌ S-Adenosyl-homocysteine + Precorrin 2  (cytosol)
   Genes: cobA [MSTHT_RS13445]
Subsystem: adenosylcobalamin biosynthesis II (aerobic)

1. Acetoacetate:CoA ligase (AMP-forming), EC 6.2.1.16
   ATP + CoA + Acetoacetate → PPi + AMP + H+ + Acetoacetyl-CoA  (cytosol)
   Genes: MSTHT_RS04975 and MSTHT_RS03830 and MSTHT_RS06320
Subsystem: Butanoate metabolism

1. dihydronicotinamide adenine dinucleotide-coenzyme Q reductase, EC 1.6.5.2, 1.6.5.3, 1.6.5.9
   NADH + H+ + Ubiquinone-8 → NAD + Ubiquinol-8  (cytosol)
   Genes: MSTHT_RS06820
2. fumarate reductase complex (i.e. FRD, involved in anaerobic respiration, repressed in aerobic respiration), EC 1.3.5.1, 1.3.99.1
   Succinate + Ubiquinone-8 ⇌ Fumarate + Ubiquinol-8  (cytosol)
   Genes: MSTHT_RS04550 or (MSTHT_RS04550 and MSTHT_RS04555)
Subsystem: aerobic respiration I (cytochrome c)

1. 4-Carboxymuconolactone carboxy-lyase, EC 4.1.1.44
   H+ + 4-Carboxymuconolactone → CO2 + 3-oxoadipate-enol-lactone  (cytosol)
   Genes: MSTHT_RS03730 and MSTHT_RS04780 and MSTHT_RS00625 and MSTHT_RS02355
Subsystem: Benzoate degradation

1. acyl-coenzyme A ligase, EC 6.2.1.3
   ATP + CoA + ocdca ⇌ PPi + AMP + H+ + strcoa  (cytosol)
   Genes: MSTHT_RS04975 and MSTHT_RS03830 and MSTHT_RS06320
2. acyl-coenzyme A ligase, EC 6.2.1.3
   ATP + CoA + Myristic acid → PPi + AMP + H+ + Myristoyl-CoA  (cytosol)
   Genes: MSTHT_RS04975 and MSTHT_RS03830 and MSTHT_RS06320
Subsystem: long-chain fatty acid activation

1. 2-oxoglutarate synthase (rev), EC 1.2.7.3
   CO2 + H+ + Succinyl-CoA + Reducedferredoxin ⇌ CoA + 2-Oxoglutarate + Oxidizedferredoxin  (cytosol)
   Genes: MSTHT_RS13400 or MSTHT_RS13395
Subsystem: Central Metabolism

1. Succinate:(acceptor) oxidoreductase, EC 1.3.99.1
   Fumarate + FADH2 → FAD + Succinate + H+  (cytosol)
   Genes: MSTHT_RS04550 and MSTHT_RS04555
Subsystem: Carbon fixation pathways in prokaryotes

1. potassium transport out via proton antiport, EC 2.A.37.-.-
   H+ [extracellular space] + K+ [cytosol] ⇌ H+ [cytosol] + K+ [extracellular space]
   Genes: MSTHT_RS01235 or (trkA [MSTHT_RS01245] and trkA [MSTHT_RS01240])
Subsystem: Channel-type facilitator

1. adenylate kinase (Inorganic triphosphate)
   AMP + Triphosphate ⇌ ADP + PPi  (cytosol)
   Genes: MSTHT_RS06025
Subsystem: Nucleotide Metabolism

1. arsenite transporter via uniport
   Arsenite [cytosol] ⇌ Arsenite [extracellular space]
   Genes: MSTHT_RS09325
Subsystem: arsenic detoxification (mammals)

1. (S)-dihydroorotate:quinone oxidoreductase, EC 1.3.3.1, 1.3.5.2
   S-Dihydroorotate + Ubiquinone-8 → Orotate + Ubiquinol-8  (cytosol)
   Genes: MSTHT_RS11110 and MSTHT_RS11105
Subsystem: superpathway of histidine, purine, and pyrimidine biosynthesis

1. pyruvate carboxy-lyase (acetaldehyde-forming), EC 4.1.1.1
   Pyruvate + H+ ⇌ CO2 + Acetaldehyde  (cytosol)
   Genes: MSTHT_RS11180
Subsystem: pyruvate fermentation to ethanol II

1. fatty-acid--CoA ligase (octadecenoate)
   ATP + CoA + octadecenoate → PPi + AMP + Octadecenoyl-CoA  (cytosol)
   Genes: MSTHT_RS04975 and MSTHT_RS03830 and MSTHT_RS06320
Subsystem: Fatty acid activation

1. L-Phenylalanine:2-oxoglutarate aminotransferase, EC 2.6.1.1, 2.6.1.5, 2.6.1.57
   2-Oxoglutarate + L-Phenylalanine ⇌ L-Glutamate + Phenylpyruvate  (cytosol)
   Genes: MSTHT_RS04425 or hisC [MSTHT_RS10065]
Subsystem: Phenylalanine metabolism

1. Fatty acid biosynthesis (n-C18:0)
   8 H2O + 16 NADP + 7 CO2 + 7 ACP + Octadecanoyl-ACP → 16 NADPH + 15 H+ + Acetoacetyl-ACP + 7 Malonyl-acyl-carrierprotein-  (cytosol)
Subsystem: Fatty acid synthesis

1. 4-Hydroxybenzaldehyde:NADP+ oxidoreductase, EC 1.2.1.7
   H2O + NADP + p-Hydroxybenzaldehyde → NADPH + 2 H+ + 4-Hydroxybenzoate  (cytosol)
Subsystem: Toluene degradation

1. 4-methyl-2-oxopentanoate:NAD+ oxidoreductase (CoA-mehtylpropanoylating), EC 1.2.1.25
   NAD + CoA + 4MOP → NADH + CO2 + Isovaleryl-CoA  (cytosol)
Subsystem: L-leucine degradation I

1. D-fructose-6-phosphate D-erythrose-4-phosphate-lyase (adding phosphate; acetyl-phosphate-forming), EC 4.1.2.22
   Phosphate + D-fructose-6-phosphate → H2O + Acetylphosphate + D-Erythrose4-phosphate  (cytosol)
Subsystem: Carbon fixation in photosynthetic organisms

1. fatty-acyl-ACP hydrolase, EC 3.1.2.14
   ACP + tetradecenoate → H2O + Tetradecenoyl-ACP  (cytosol)
Subsystem: Cell Envelope Biosynthesis

1. methanol:hydrogen-peroxide oxidoreductase, EC 1.11.1.21, 1.11.1.6, 1.11.1.7
   2 H2O + Formaldehyde → H2O2 + Methanol  (cytosol)
Subsystem: Redox Metabolism

1. alanine racemase, EC 5.1.1.1
   L-Alanine → D-Alanine  (cytosol)
2. D-AlanineD-Alanine ligase (ADP-forming), EC 6.3.2.4
   ATP + 2 D-Alanine → ADP + Phosphate + H+ + Ala-Ala  (cytosol)
Subsystem: D-Alanine metabolism

1. trans-hexaprenyltranstransferase, EC 2.5.1.-, 2.5.1.30
   Isopentenyldiphosphate + all-trans-Hexaprenyl diphosphate → PPi + H+ + all-trans-Heptaprenyl diphosphate  (cytosol)
Subsystem: Teichoic acid biosynthesis

1. rxn07758, EC 1.13.12.-
   H2O + NADP + Formaldehyde + XAN → NADPH + O2 + H+ + 3-Methylxanthine  (cytosol)
2. rxn07764, EC 1.13.12.-
   H2O + NADP + Formaldehyde + 3-Methylxanthine → NADPH + O2 + H+ + Theophylline  (cytosol)
Subsystem: Caffeine metabolism

1. (S)-3-methyl-2-oxopentanoate:NAD+ 2-oxidoreductase (CoA-methylbutanoylating), EC 1.2.1.-, 1.2.1.25
   NAD + CoA + 3MOP → NADH + CO2 + 2-Methylbutyryl-CoA  (cytosol)
Subsystem: L-isoleucine degradation I

1. 3-isopropylmalate dehydrogenase
   NAD + 2-Isopropylmalate → NADH + CO2 + 4MOP  (cytosol)
Subsystem: Valine, leucine, and isoleucine metabolism

1. L-Aspartate-4-semialdehyde hydro-lyase (adding pyruvate and cyclizing), EC 4.2.1.52
   Pyruvate + L-Aspartate4-semialdehyde → 2 H2O + H+ + Dihydrodipicolinate  (cytosol)
Subsystem: L-lysine biosynthesis I

1. heptosyltransferase I (LPS core synthesis), EC 2.4.-.-
   3 H+ + kdo2-lipid a + ADP-L-glycero-D-manno-heptose → ADP + heptosyl-kdo2-lipidA  (cytosol)
2. heptosyltransferase II (LPS core synthesis), EC 2.-.-.-
   ADP-L-glycero-D-manno-heptose + heptosyl-kdo2-lipidA → ADP + heptosyl-heptosyl-kdo2-lipidA  (cytosol)
Subsystem: Lipid A-core biosynthesis (E. coli K-12)

1. acyl-CoA:sn-glycerol-3-phosphate 1-O-acyltransferase, EC 2.3.1.15
   Glycerol-3-phosphate + strcoa → CoA + 1-octadecanoyl-sn-glycerol 3-phosphate  (cytosol)
Subsystem: superpathway of phospholipid biosynthesis I (bacteria)

1. diaminopimelate dehydrogenase
   NADPH + NH3 + 2 H+ + tetrahydrodipicolinate → NADP + meso-2,6-Diaminopimelate  (cytosol)
Subsystem: Threonine and Lysine Metabolism

1. stearoyl-CoA desaturase (n-C18:0CoA -> n-C18:1CoA)
   2 H2O + NADP + Octadecenoyl-CoA → NADPH + O2 + 2 H+ + strcoa  (cytosol)
Subsystem: Fatty Acid Metabolism

1. L-homocysteine hydrogen-sulfide-lyase (deaminating; 2-oxobutanoate-forming), EC 4.4.1.2
   H2O + Homocysteine → NH3 + H+ + 2-Oxobutyrate + H2S  (cytosol)
Subsystem: Sulfur metabolism

1. D-arabinose-5-phosphate aldose-ketose-isomerase, EC 5.3.1.13
   D-Ribulose5-phosphate → D-Arabinose5-phosphate  (cytosol)
Subsystem: superpathway of (Kdo)2-lipid A biosynthesis